A KEGG organism pathway
Organism: Paenibacillus swuensis (Prokaryotes > Bacteria > Bacilli > Paenibacillus)
The steps and any description are KEGG's general ones. This genome's genes are matched to them by orthology.
Only part of this genome's gene assignments is listed here.

Reactions
  UDP-glucose <=> UDP-glucuronate. UDP-glucose + H2O + 2 NAD+ <=> UDP-glucuronate + 2 NADH + 2 H+ (R00286, EC 1.1.1.22). Catalysed by UDPglucose 6-dehydrogenase: SY83_08150, SY83_12840.
  Xylitol <=> D-Xylulose. Xylitol + NAD+ <=> D-Xylulose + NADH + H+ (R01896, EC 1.1.1.14). Catalysed by L-iditol 2-dehydrogenase: SY83_04955, SY83_04965, SY83_05335, SY83_20275, SY83_20280.
  D-Xylulose <=> D-Xylulose 5-phosphate. ATP + D-Xylulose <=> ADP + D-Xylulose 5-phosphate (R01639, EC 2.7.1.17). Catalysed by xylulokinase: SY83_03545, SY83_13585.
  D-Glucose 1-phosphate => UDP-glucose. UTP + D-Glucose 1-phosphate <=> Diphosphate + UDP-glucose (R00289, EC 2.7.7.9). Catalysed by UTP--glucose-1-phosphate uridylyltransferase: SY83_09025, SY83_15590.
  D-Glucuronate <=> D-Fructuronate (R01482, EC 5.3.1.12). Catalysed by glucuronate isomerase: SY83_21205.
  D-Mannonate <=> 2-Dehydro-3-deoxy-D-gluconate. D-Mannonate <=> 2-Dehydro-3-deoxy-D-gluconate + H2O (R05606, EC 4.2.1.8). Catalysed by mannonate dehydratase: SY83_00695.
  D-Galacturonate <=> D-Tagaturonate (R01983, EC 5.3.1.12). Catalysed by glucuronate isomerase: SY83_21205.
  L-Xylulose <=> L-Xylulose 1-phosphate. ATP + L-Xylulose <=> ADP + L-Xylulose 1-phosphate (R01902, EC 2.7.1.5). Catalysed by rhamnulokinase: SY83_08290.
  L-Xylulose <=> L-Lyxose (R01906, EC 5.3.1.-). Catalysed by L-rhamnose isomerase / sugar isomerase: SY83_08295.
  D-Xylose => D-Xylonolactone. D-Xylose + NAD+ <=> D-Xylonolactone + NADH + H+ (R01429, EC 1.1.1.121, 1.1.1.175). Catalysed by D-xylose 1-dehydrogenase (NADP+, D-xylono-1,5-lactone-forming): SY83_04270.
  D-Xylose => D-Xylonolactone. D-Xylose + NADP+ <=> D-Xylonolactone + NADPH + H+ (R01430, EC 1.1.1.179). Catalysed by D-xylose 1-dehydrogenase (NADP+, D-xylono-1,5-lactone-forming): SY83_04270.
  D-Xylose <=> D-Xylulose (R01432, EC 5.3.1.5). Catalysed by xylose isomerase: SY83_13580.
  5-Dehydro-4-deoxy-D-glucuronate <=> (4S)-4,6-Dihydroxy-2,5-dioxohexanoate (R04383, EC 5.3.1.17). Catalysed by 4-deoxy-L-threo-5-hexosulose-uronate ketol-isomerase: SY83_21025.
  2-Dehydro-3-deoxy-D-gluconate <=> (4S)-4,6-Dihydroxy-2,5-dioxohexanoate. 2-Dehydro-3-deoxy-D-gluconate + NAD+ <=> (4S)-4,6-Dihydroxy-2,5-dioxohexanoate + NADH + H+ (R01542, EC 1.1.1.127). Catalysed by 2-dehydro-3-deoxy-D-gluconate 5-dehydrogenase: SY83_21015.
  D-Ribulose 5-phosphate <=> D-Xylulose 5-phosphate (R01529, EC 5.1.3.1). Catalysed by ribulose-phosphate 3-epimerase: SY83_15690, SY83_20270.
  D-Arabinose <=> D-Ribulose (R01577, EC 5.3.1.3). Catalysed by L-fucose/D-arabinose isomerase: fucI (SY83_14245).
  D-Ribulose <=> D-Ribulose 5-phosphate. ATP + D-Ribulose <=> ADP + D-Ribulose 5-phosphate (R01526, EC 2.7.1.16). Catalysed by L-ribulokinase: SY83_19985.
  D-Ribulose 1-phosphate <=> Glycerone phosphate + Glycolaldehyde (R12696, EC 4.1.2.17). Catalysed by L-fuculose-phosphate aldolase: SY83_14250.
  L-Arabinose <=> L-Ribulose (R01761, EC 5.3.1.4). Catalysed by L-arabinose isomerase: SY83_19980.
  L-Ribulose <=> L-Ribulose 5-phosphate. ATP + L-Ribulose <=> ADP + L-Ribulose 5-phosphate (R02439, EC 2.7.1.16). Catalysed by L-ribulokinase: SY83_19985.
  L-Ribulose 5-phosphate <=> L-Xylulose 5-phosphate (R03244, EC 5.1.3.22). Catalysed by L-ribulose-5-phosphate 3-epimerase: SY83_16800.
  L-Ribulose 5-phosphate <=> D-Xylulose 5-phosphate (R05850, EC 5.1.3.4). Catalysed by L-ribulose-5-phosphate 4-epimerase: araD (SY83_19990).

The pathway described above: Pentose and glucuronate interconversions - Paenibacillus swuensis
KEGG pathway pswu00040
Class: Metabolism > Carbohydrate metabolism
